A KEGG organism pathway
Organism: Borrelia garinii subsp. bavariensis (Prokaryotes > Bacteria > Spirochaetota > Borreliella)
The steps and any description are KEGG's general ones. This genome's genes are matched to them by orthology.

## Reactions
- D-Glucose 1-phosphate => UDP-glucose. UTP + D-Glucose 1-phosphate <=> Diphosphate + UDP-glucose (R00289, EC 2.7.7.9). Catalysed by UTP--glucose-1-phosphate uridylyltransferase: BG0003, gtaB (BG0209).
- Starch => D-Glucose 1-phosphate. Starch + Orthophosphate <=> Amylose + D-Glucose 1-phosphate (R02111, EC 2.4.1.1). Catalysed by 4-alpha-glucanotransferase: malQ (BG0164).
- D-Glucose 1-phosphate <=> D-Glucose 6-phosphate (R08639, EC 5.4.2.2). Catalysed by phosphoglucomutase: femD (BG0004).
- D-Glucose 6-phosphate <=> D-Fructose 6-phosphate (R00771, EC 5.3.1.9). Catalysed by glucose-6-phosphate isomerase: pgi (BG0752).
- alpha,alpha-Trehalose => alpha,alpha'-Trehalose 6-phosphate. alpha,alpha-Trehalose + Protein N(pi)-phospho-L-histidine <=> alpha,alpha'-Trehalose 6-phosphate + Protein histidine (R02780, EC 2.7.1.201). Catalysed by sugar PTS system EIIA component: crr (BG0569).
- Cellobiose => 6-Phospho-beta-D-glucosyl-(1,4)-D-glucose. Protein N(pi)-phospho-L-histidine + Cellobiose <=> Protein histidine + 6-Phospho-beta-D-glucosyl-(1,4)-D-glucose (R11172, EC 2.7.1.205). Catalysed by cellobiose PTS system EIIA component: celC (BGB05); cellobiose PTS system EIIB component: celA (BGB06); cellobiose PTS system EIIC component: celB (BGB04).
- Maltose => Maltose 6'-phosphate. Protein N(pi)-phospho-L-histidine + Maltose <=> Protein histidine + Maltose 6'-phosphate (R04111, EC 2.7.1.208). Catalysed by sugar PTS system EIIA component: crr; maltose/glucose PTS system EIICB component: malX (BG0117), ptsG (BG0668), malX (BGB26).
- Maltose => D-Glucose + Amylose. Amylose + n D-Glucose <=> n Maltose (R05196, EC 2.4.1.25). Catalysed by 4-alpha-glucanotransferase: malQ.

## Compounds on the reference map, across all species
UDP-glucose; D-Glucose; D-Fructose 6-phosphate; Sucrose; D-Glucose 6-phosphate; D-Fructose; D-Glucose 1-phosphate; Cellobiose; Maltose; Isomaltose; Starch; Dextran; GDP-glucose; ADP-glucose; CDP-glucose; beta-D-Glucose 1-phosphate; alpha,alpha'-Trehalose 6-phosphate; Amylose; Dextrin; Cellulose; beta-D-Glucoside; 1,3-beta-D-Glucan; Cyclomaltodextrin; alpha,alpha-Trehalose; alpha-D-Glucose 1,6-bisphosphate; Levanbiose; Cellodextrin; Maltodextrin; Sucrose 6'-phosphate; Maltose 6'-phosphate; (2,1-beta-D-Fructosyl)n; 6-Phospho-beta-D-glucosyl-(1,4)-D-glucose; 3-Ketosucrose; Levan; 1-alpha-D-[(1->4)-alpha-D-Glucosyl](n-1)-alpha-D-glucopyranoside; Sucrose 6-phosphate; alpha-Maltose 1-phosphate

The pathway described above: Starch and sucrose metabolism - Borrelia garinii subsp. bavariensis
KEGG pathway bga00500
Class: Metabolism > Carbohydrate metabolism

## Related pathways
- Glycolysis / Gluconeogenesis; Amino sugar and nucleotide sugar metabolism
